Organism: Aspergillus bombycis. Proteins placed by automatic annotation (unreviewed entries).

Other members. Genes: ABOM_006176 (A0A1F7ZZH9), ABOM_005046 (A0A1F8A4Z5)

Pathway: 7,8-dihydroneopterin triphosphate biosynthesis (cofactor biosynthesis) in Aspergillus bombycis.
